Pinene, camphor and geraniol degradation - Sporosarcina ureae
KEGG pathway sure00907
Organism: Sporosarcina ureae (Prokaryotes > Bacteria > Bacilli > Sporosarcina)
Genes are placed on KEGG's reference pathway by orthology. The organism may not use every step.
Only part of this genome's gene assignments is listed here.
Class: Metabolism > Metabolism of terpenoids and polyketides

[Reactions]
3-Hydroxy-3-(4-methylpent-3-en-1-yl)glutaryl-CoA => 7-Methyl-3-oxo-6-octenoyl-CoA. 3-Hydroxy-3-(4-methylpent-3-en-1-yl)glutaryl-CoA <=> 7-Methyl-3-oxo-6-octenoyl-CoA + Acetate (R08090, EC 4.1.3.4). Catalysed by hydroxymethylglutaryl-CoA lyase: SporoP32a_15350.
7-Methyl-3-oxo-6-octenoyl-CoA => 5-Methylhex-4-enoyl-CoA. 7-Methyl-3-oxo-6-octenoyl-CoA + CoA <=> 5-Methylhex-4-enoyl-CoA + Acetyl-CoA (R08091, EC 2.3.1.16). Catalysed by acetyl-CoA acyltransferase: SporoP32a_04530.
5-Methyl-3-oxo-4-hexenoyl-CoA => 3-Methylcrotonyl-CoA. 5-Methyl-3-oxo-4-hexenoyl-CoA + CoA <=> 3-Methylcrotonyl-CoA + Acetyl-CoA (R08095, EC 2.3.1.16). Catalysed by acetyl-CoA acyltransferase: SporoP32a_04530.
